# Coenzyme metabolism > tetrahydrofolate metabolism > dihydrofolate reductase

Organism: Dioscorea dumetorum
Source: MapMan bin assignment (PLAZA 5.0)

Genes assigned to this bin (4):
- DDU518G0034
- DDU524G0421
- DDU556G0382
- DDU512G0133

Identifier: 7.5.5
Parent bin: Coenzyme metabolism > tetrahydrofolate metabolism
